N-acetylneuraminate metabolism in Nesospiza acunhae

Class: Amino-sugar metabolism. Proteins placed by automatic annotation (unreviewed entries).

Member: N-acylneuraminate cytidylyltransferase (EC 2.7.7.43). Genes: Cmas (NESACU_R13015, A0A7K7RW54)
  an N-acylneuraminate + CTP = a CMP-N-acyl-beta-neuraminate + diphosphate [RHEA:11344]
